Pathway: Cobalamin transport and metabolism - Lagenorhynchus albirostris (white-beaked dolphin)
KEGG pathway lalb04980
Organism: Lagenorhynchus albirostris (white-beaked dolphin) (Eukaryotes > Animals > Mammals > Artiodactyla)
The steps and any description are KEGG's general ones. This genome's genes are matched to them by orthology.
Class: Organismal Systems > Digestive system

Interactions and regulation (reference wiring, genes placed by orthology):
  TCN1 binds Cyanocobalamin/Methylcobalamin/Cobamide coenzyme.
  ZNF143/ZNF76 binds HCFC1.
  ZNF143/ZNF76 is linked to THAP11 (relation type not given).
  HCFC1 induces expression of MMACHC.
  MMAB activates Cob(II)alamin by binding.
  Cobamide coenzyme activates MMUT.
  Cobamide coenzyme binds MMAA.
  MMAA binds MMUT.
  CBLIF binds Cyanocobalamin/Methylcobalamin/Cobamide coenzyme.
  TCN2 binds Cyanocobalamin/Methylcobalamin/Cobamide coenzyme.
  TCN2 binds CD320.
  CD320 binds TCN2.
  TCN2 dissociates from Cyanocobalamin/Methylcobalamin/Cobamide coenzyme.
  Hydroxocobalamin/Cyanocobalamin/Methylcobalamin activates MMACHC by binding.
  Cob(II)alamin binds MMADHC.
  Cob(II)alamin activates MMADHC by binding.
  MMADHC changes state to Cob(II)alamin.

Genes:
  MTR (132506908): 5-methyltetrahydrofolate--homocysteine methyltransferase [K00548; EC 2.1.1.13]
  MMAB (132504067): cob(I)alamin adenosyltransferase [K00798; EC 2.5.1.17]
  MMUT (132527421): methylmalonyl-CoA mutase [K01847; EC 5.4.99.2]
  ABCD4 (132514261): ATP-binding cassette, subfamily D (ALD), member 4 [K05678; EC 7.6.2.8]
  CD320 (132517676): CD320 antigen [K06734]
  MMAA (132519695): GTPase [K07588; EC 3.6.5.-]
  CBLIF (132525767): gastric intrinsic factor [K14615]
  LMBRD1 (132530415): LMBR1 domain-containing protein 1 [K14617]
  MMACHC (132516221): cyanocobalamin reductase (cyanide-eliminating) / alkylcobalamin dealkylase [K14618; EC 1.16.1.6, 2.5.1.151]
  TCN2 (132532119): transcobalamin-2 [K14619]
  HCFC1 (132512873): (RefSeq) host cell factor 1 isoform X1 [K14966]
  ZNF143 (132526019): zinc finger protein 143/76 [K20828]
  ZNF76 (132527261): zinc finger protein 143/76 [K20828]
  THAP11 (132509230): THAP domain-containing protein 11 [K23211]
  TCN1 (132525766): transcobalamin-1 [K25741]
  MMADHC (132521834): cobalamin trafficking protein CblD [K26006]
